# External stimuli response > pathogen > defense mechanisms > defensin activities

Organism: Amborella trichopoda
Source: MapMan bin assignment (PLAZA 5.0)

External stimuli response > pathogen > defense mechanisms > defensin activities > defensin (PDF1) (1):
ATR1149G048

Identifier: 26.9.3.2
Parent bin: External stimuli response > pathogen > defense mechanisms
Child terms with annotated genes: External stimuli response > pathogen > defense mechanisms > defensin activities > defensin (PDF1) (1)
